miR-379-5p (seed GGUAGAC)
Rattus norvegicus, TargetScanHuman 8.0

Members: rno-miR-379-5p UGGUAGACUAUGGAACGUAGG

Method: default predictions from seed matches in 3' UTRs; a lower score predicts stronger repression; sites lie in this species' sequence aligned to the human 3' UTR, and genes are matched by the human symbol

Cumulative weighted context++ score -0.4 or lower (7):
- Eif4g2 (eukaryotic translation initiation factor 4, gamma 2)
- Fam222b (family with sequence similarity 222, member B)
- Ror1 (receptor tyrosine kinase-like orphan receptor 1)
- RPA3-AS1
- Sema3a (semaphorin 3A)
- Ube2e3 (ubiquitin-conjugating enzyme E2E 3)
- Zbtb26 (zinc finger and BTB domain containing 26)

Score from -0.4 to -0.2 (27):
Acacb, Adgrl3, Bckdk, C19orf25, Cacfd1, Clcn6, Cyb561d1, Edn1, Ei24, Elmod2, Homer2, Htr2c, KIAA1549L, Lrrc8c, Mgst1, Mindy2, Nfatc3, Pcdh17, Pcgf5, Psmb5, Rab30, Rtn4rl2, Slc20a1, Tpd52, Txlng,
Ybx1, Zbtb16

Score weaker than -0.2, or not scored (48):
- Cdkn2aip (CDKN2A interacting protein)
- SETD9
- Tgfb2 (transforming growth factor, beta 2)
- Agpat4 (1-acylglycerol-3-phosphate O-acyltransferase 4)
- KIAA1199
- Usp46 (ubiquitin specific peptidase 46)
- Ccnyl1 (cyclin Y-like 1)
- Insr (insulin receptor)
- Polr3d (RNA polymerase III subunit D)
- Hspa5 (heat shock protein family A (Hsp70) member 5)
- Papln (papilin, proteoglycan-like sulfated glycoprotein)
- Tnrc6b (trinucleotide repeat containing adaptor 6B)
- C17orf58
- Lgi4 (leucine-rich repeat LGI family, member 4)
- C20orf194
- H3f3b (H3.3 histone B)
- Adamts15 (ADAM metallopeptidase with thrombospondin type 1 motif, 15)
- Ube2q1 (ubiquitin conjugating enzyme E2 Q1)
- Rab2a (RAB2A, member RAS oncogene family)
- Arhgef17 (Rho guanine nucleotide exchange factor 17)
- Fign (fidgetin, microtubule severing factor)
- Tsc22d2 (TSC22 domain family, member 2)
- Arrb1 (arrestin, beta 1)
- Arsg (arylsulfatase G)
- Kcnb1 (potassium voltage-gated channel subfamily B member 1)
- Marchf9 (membrane associated ring-CH-type finger 9)
- Brwd3 (bromodomain and WD repeat domain containing 3)
- Ficd (FIC domain protein adenylyltransferase)
- Lin28b (lin-28 RNA binding posttranscriptional regulator B)
- Zmym4 (zinc finger MYM-type containing 4)
- Tbc1d15 (TBC1 domain family, member 15)
- Nfat5 (nuclear factor of activated T-cells 5)
- Aak1 (AP2 associated kinase 1)
- Fbxo32 (F-box protein 32)
- Gmppb (GDP-mannose pyrophosphorylase B)
- Kng1 (kininogen 1)
- Kcnj13 (potassium inwardly-rectifying channel, subfamily J, member 13)
- Mfrp (membrane frizzled-related protein)
- Maml1 (mastermind-like transcriptional coactivator 1)
- Kndc1 (kinase non-catalytic C-lobe domain containing 1)
- CSNK2B-LY6G5B-1181
- Pitpnm3 (PITPNM family member 3)
- Edem3 (ER degradation enhancing alpha-mannosidase like protein 3)
- Hbegf (heparin-binding EGF-like growth factor)
- Gdf6 (growth differentiation factor 6)
- Matcap1 (microtubule associated tyrosine carboxypeptidase 1)
- Glud1 (glutamate dehydrogenase 1)
- Foxp2 (forkhead box P2)
